Cell cycle organisation > organelle division > mitochondrion and peroxisome division > dynamin-like protein (DRP3)
Magnolia biondii, MapMan bin assignment (PLAZA 5.0)

Identifier: 13.6.2.1
Parent bin: Cell cycle organisation > organelle division > mitochondrion and peroxisome division

Genes assigned to this bin (3):
- MBI15_g26077_MAGBIO
- MBI16_g06009_MAGBIO
- MBI16_g30316_MAGBIO
